Pathway: Starch and sucrose metabolism - Methylococcus geothermalis
KEGG pathway metu00500
Organism: Methylococcus geothermalis (Prokaryotes > Bacteria > other Gammaproteobacteria > Methylococcus)
The steps and any description are KEGG's general ones. This genome's genes are matched to them by orthology.
Class: Metabolism > Carbohydrate metabolism

## Glycogen biosynthesis, glucose-1P => glycogen/starch (module M00854, complete in this genome)
1) D-Glucose 1-phosphate => UDP-glucose. UTP + D-Glucose 1-phosphate <=> Diphosphate + UDP-glucose (R00289, EC 2.7.7.9). Catalysed by UTP--glucose-1-phosphate uridylyltransferase: galU (GNH96_06365).
2) UDP-glucose => Amylose. Reaction R00292. No gene is listed for this step.
3) From the substrate of step 1: D-Glucose 1-phosphate => ADP-glucose. ATP + D-Glucose 1-phosphate <=> Diphosphate + ADP-glucose (R00948, EC 2.7.7.27). Catalysed by glucose-1-phosphate adenylyltransferase: glgC (GNH96_09280).
4) ADP-glucose => Amylose. ADP-glucose + Amylose <=> ADP + Amylose (R02421, EC 2.4.1.21). Catalysed by starch synthase: glgA (GNH96_00155), glgA (GNH96_09270).
5) Amylose <=> Starch (R02110, EC 2.4.1.18). Catalysed by 1,4-alpha-glucan branching enzyme: glgB (GNH96_09275).

## Glycogen degradation, glycogen => glucose-6P (module M00855, partly present)
1) Starch => D-Glucose 1-phosphate. Starch + Orthophosphate <=> Amylose + D-Glucose 1-phosphate (R02111, EC 2.4.1.1). Catalysed by glycogen phosphorylase: glgP (GNH96_02675), glgP (GNH96_15715); 4-alpha-glucanotransferase: malQ (GNH96_09285); 4-alpha-glucanotransferase: GNH96_07900.
2) D-Glucose 1-phosphate <=> D-Glucose 6-phosphate (R08639, EC 5.4.2.2). Catalysed by phosphoglucomutase: GNH96_15140; phosphomannomutase / phosphoglucomutase: GNH96_00515.

## Further reactions
  Starch => Maltodextrin. Starch + n H2O <=> (n+1) Maltodextrin (R11261, EC 3.2.1.68). Catalysed by isoamylase: glgX (GNH96_01885).
  D-Glucose => D-Glucose 6-phosphate. ATP + D-Glucose <=> ADP + D-Glucose 6-phosphate (R00299, EC 2.7.1.2). Catalysed by glucokinase: glk (GNH96_11585).
  D-Glucose 6-phosphate <=> D-Fructose 6-phosphate (R00771, EC 5.3.1.9). Catalysed by glucose-6-phosphate isomerase: GNH96_09860.
  D-Glucose 1-phosphate + ADP-glucose => alpha-Maltose 1-phosphate. ADP-glucose + D-Glucose 1-phosphate <=> ADP + alpha-Maltose 1-phosphate (R11530, EC 2.4.1.342). Catalysed by alpha-maltose-1-phosphate synthase: GNH96_10670.
  alpha-Maltose 1-phosphate => Amylose. alpha-Maltose 1-phosphate + Amylose(n) <=> Orthophosphate + Amylose(n+2) (R09994, EC 2.4.99.16). Catalysed by starch synthase (maltosyl-transferring): GNH96_00150.
  Cellobiose => D-Glucose. Cellobiose + H2O <=> 2 D-Glucose (R00306, EC 3.2.1.21). Catalysed by beta-glucosidase: GNH96_08760.
  Cellulose => Cellodextrin. Cellulose + H2O <=> Cellulose + Cellodextrin (R11307, EC 3.2.1.4). Catalysed by endoglucanase: GNH96_02885.
  Cellodextrin => Cellobiose + D-Glucose. Cellodextrin + (n-2) H2O <=> (n-2) D-Glucose + Cellobiose (R02887, EC 3.2.1.21). Catalysed by beta-glucosidase: GNH96_08760.
  Cellodextrin <=> Cellobiose (R11308, EC 3.2.1.4). Catalysed by endoglucanase: GNH96_02885.
  Maltose => D-Glucose. Maltose + H2O <=> 2 D-Glucose (R00028, EC 3.2.1.20). Catalysed by alpha-glucosidase: GNH96_08415.
  Maltose => D-Glucose + Amylose. Amylose + n D-Glucose <=> n Maltose (R05196, EC 2.4.1.25). Catalysed by 4-alpha-glucanotransferase: malQ; 4-alpha-glucanotransferase: GNH96_07900.
  Sucrose => D-Glucose + D-Fructose. Sucrose + H2O <=> D-Fructose + D-Glucose (R00801, EC 3.2.1.20). Catalysed by alpha-glucosidase: GNH96_08415.
  D-Fructose => D-Fructose 6-phosphate. ATP + D-Fructose <=> ADP + D-Fructose 6-phosphate (R00760, EC 2.7.1.4). Catalysed by fructokinase: GNH96_05950.
  beta-D-Glucoside => D-Glucose. beta-D-Glucoside + H2O <=> D-Glucose + ROH (R03527, EC 3.2.1.21). Catalysed by beta-glucosidase: GNH96_08760.

## Compounds on the reference map, across all species
UDP-glucose; D-Glucose; D-Fructose 6-phosphate; Sucrose; D-Glucose 6-phosphate; D-Fructose; D-Glucose 1-phosphate; Cellobiose; Maltose; Isomaltose; Starch; Dextran; GDP-glucose; ADP-glucose; CDP-glucose; beta-D-Glucose 1-phosphate; alpha,alpha'-Trehalose 6-phosphate; Amylose; Dextrin; Cellulose; beta-D-Glucoside; 1,3-beta-D-Glucan; Cyclomaltodextrin; alpha,alpha-Trehalose; alpha-D-Glucose 1,6-bisphosphate; Levanbiose; Cellodextrin; Maltodextrin; Sucrose 6'-phosphate; Maltose 6'-phosphate; (2,1-beta-D-Fructosyl)n; 6-Phospho-beta-D-glucosyl-(1,4)-D-glucose; 3-Ketosucrose; Levan; 1-alpha-D-[(1->4)-alpha-D-Glucosyl](n-1)-alpha-D-glucopyranoside; Sucrose 6-phosphate; alpha-Maltose 1-phosphate

## Modules complete in this genome
  Glycogen biosynthesis, glucose-1P => glycogen/starch (M00854)

## Related pathways
  Glycolysis / Gluconeogenesis; Amino sugar and nucleotide sugar metabolism
